# Nucleotide metabolism > deoxynucleotides > catabolism > deoxyuridine triphosphatase (DUT)

Organism: Malus domestica
Source: MapMan bin assignment (PLAZA 5.0)

Genes assigned to this bin (3):
- MD08G1034400
- MD08G1034500
- MD15G1031300

Identifier: 6.3.3.2
Parent bin: Nucleotide metabolism > deoxynucleotides > catabolism
